Organism: Selaginella moellendorffii
Source: MapMan bin assignment (PLAZA 5.0)

Genes assigned to this bin (1):
- SMO232G0104

MapMan bin: Nutrient uptake > nitrogen assimilation > ammonium assimilation > glutamate synthase activities > Fd-dependent glutamate synthase (Fd-GOGAT)
Identifier: 25.1.4.2.1
Parent bin: Nutrient uptake > nitrogen assimilation > ammonium assimilation > glutamate synthase activities
